MapMan bin: Protein biosynthesis > ribosome biogenesis > large ribosomal subunit (LSU) > LSU proteome > component RPL7a
Species: Miscanthus sinensis
Database: MapMan bin assignment (PLAZA 5.0)
Identifier: 17.1.2.1.6
Parent bin: Protein biosynthesis > ribosome biogenesis > large ribosomal subunit (LSU) > LSU proteome

Genes assigned to this bin (6):
Misin03G220300 Misin04G241900 Misin07G262200 Misin13G159300 Misin18G161200 Misin19G155800
